Gluconeogenesis in Catenulispora acidiphila DSM 44928

Genome GCF_000024025.1 (Actinomycetota); 3 of 6 orthologous groups present.

- PpsA, Phosphoenolpyruvate synthase/pyruvate phosphate dikinase (COG0574; EC 2.7.9.1;EC 2.7.9.2): CACI_RS34800 (WP_015795586.1, 905 aa)
- PckG, Phosphoenolpyruvate carboxykinase, GTP-dependent (COG1274; EC 4.1.1.32): CACI_RS03630 (WP_012784964.1, 617 aa)
- SuhB, Archaeal fructose-1,6-bisphosphatase (COG0483; EC 3.1.3.11): CACI_RS06955 (WP_012785613.1, 267 aa), CACI_RS08110 (WP_012785840.1, 274 aa), CACI_RS10305 (WP_012786280.1, 264 aa), CACI_RS22240 (WP_015793087.1, 293 aa), CACI_RS24280 (WP_015793497.1, 261 aa), CACI_RS25475 (WP_015793740.1, 301 aa), CACI_RS35220 (WP_015795670.1, 273 aa)
Not found in this genome: PckA (COG1866), Fbp (COG0158), FbpC (COG3855)
